Organism: Mus musculus (translated from human by orthology)

Regulation collected from pathway and interaction resources:
1. Atm (Serine-protein kinase ATM) inhibits [this gene product] [PhosphoSite, Reactome, SIGNOR, SPIKE, iPTMnet; PMID 19377469, 20713054, 17525332]
2. Binding partners, no direction known: Cdkn2b [HINT, IntAct; PMID 20713054, 25691462]

Target: Zfp420
Identifier: Q7TMN8